Fatty acid biosynthesis in Enterobacillus tribolii

Class: Lipid metabolism. Proteins placed by automatic annotation (unreviewed entries).

Member: enoyl-[acyl-carrier-protein] reductase (NADH) (EC 1.3.1.9). Genes: C8D90_101392 (A0A370R4E0)
  a 2,3-saturated acyl-[ACP] + NAD(+) = a (2E)-enoyl-[ACP] + NADH + H(+) [RHEA:10240]
Member: beta-ketoacyl-[acyl-carrier-protein] synthase III (EC 2.3.1.180). Genes: fabH (C8D90_101265, A0A370R329)
  malonyl-[ACP] + acetyl-CoA + H(+) = 3-oxobutanoyl-[ACP] + CO2 + CoA [RHEA:12080]
Member: 3-hydroxyacyl-[acyl-carrier-protein] dehydratase (EC 4.2.1.59); trans-2-decenoyl-[acyl-carrier-protein] isomerase (EC 5.3.3.14). Genes: fabA (C8D90_107257, A0A370QMK5)
  a (3R)-hydroxyacyl-[ACP] = a (2E)-enoyl-[ACP] + H2O [RHEA:13097]
  (3R)-hydroxydecanoyl-[ACP] = (2E)-decenoyl-[ACP] + H2O [RHEA:41860]
  (2E)-decenoyl-[ACP] = (3Z)-decenoyl-[ACP] [RHEA:23568]
Member: 3-oxoacyl-[acyl-carrier-protein] reductase (EC 1.1.1.100). Genes: C8D90_101267 (A0A370R337)
  a (3R)-hydroxyacyl-[ACP] + NADP(+) = a 3-oxoacyl-[ACP] + NADPH + H(+) [RHEA:17397]
Member: beta-ketoacyl-[acyl-carrier-protein] synthase I (EC 2.3.1.41). Genes: C8D90_10780 (A0A370QM38)
  a fatty acyl-[ACP] + malonyl-[ACP] + H(+) = a 3-oxoacyl-[ACP] + holo-[ACP] + CO2 [RHEA:22836]
  (3Z)-decenoyl-[ACP] + malonyl-[ACP] + H(+) = 3-oxo-(5Z)-dodecenoyl-[ACP] + holo-[ACP] + CO2 [RHEA:54940]
Member: beta-ketoacyl-[acyl-carrier-protein] synthase I (EC 2.3.1.41); beta-ketoacyl-[acyl-carrier-protein] synthase II (EC 2.3.1.179). Genes: C8D90_101269 (A0A370R341)
  a fatty acyl-[ACP] + malonyl-[ACP] + H(+) = a 3-oxoacyl-[ACP] + holo-[ACP] + CO2 [RHEA:22836]
  (9Z)-hexadecenoyl-[ACP] + malonyl-[ACP] + H(+) = 3-oxo-(11Z)-octadecenoyl-[ACP] + holo-[ACP] + CO2 [RHEA:55040]
Member: [acyl-carrier-protein] S-malonyltransferase (EC 2.3.1.39). Genes: C8D90_101266 (A0A370R319)
  holo-[ACP] + malonyl-CoA = malonyl-[ACP] + CoA [RHEA:41792]
Other members. Genes: C8D90_1252 (A0A370Q409), C8D90_11098 (A0A370QEN2), C8D90_10969 (A0A370QGI7), C8D90_105358 (A0A370QQM1), C8D90_1021 (A0A370R0S5), acpP (C8D90_101268, A0A370R324), C8D90_101784 (A0A370R4K3), C8D90_101884 (A0A370R4S9)
